Organism: Spheniscus mendiculus. Proteins placed by automatic annotation (unreviewed entries).

Sub-pathway: 5,6,7,8-tetrahydrofolate from 7,8-dihydrofolate
Step 1 of 1: dihydrofolate reductase (EC 1.5.1.3). Genes: DHFR (FQV24_0001195, A0A8J4MKF1)
  (6S)-5,6,7,8-tetrahydrofolate + NADP(+) = 7,8-dihydrofolate + NADPH + H(+) [RHEA:15009]

Pathway: tetrahydrofolate biosynthesis (cofactor biosynthesis) in Spheniscus mendiculus.
